L-arginine biosynthesis in Caldanaerovirga acetigignens

Class: Amino-acid biosynthesis. Proteins placed by automatic annotation (unreviewed entries).

Sub-pathway: N(2)-acetyl-L-ornithine from L-glutamate
Step 1 of 4: amino-acid N-acetyltransferase (EC 2.3.1.1); glutamate N-acetyltransferase (EC 2.3.1.35). Genes: argJ (SAMN05660826_01903, A0A1M7LFS6)
  L-glutamate + acetyl-CoA = N-acetyl-L-glutamate + CoA + H(+) [RHEA:24292]
  N(2)-acetyl-L-ornithine + L-glutamate = N-acetyl-L-glutamate + L-ornithine [RHEA:15349]
Step 2 of 4: acetylglutamate kinase (EC 2.7.2.8). Genes: argB (SAMN05660826_01902, A0A1M7LHK2)
  N-acetyl-L-glutamate + ATP = N-acetyl-L-glutamyl 5-phosphate + ADP [RHEA:14629]
Step 3 of 4: N-acetyl-gamma-glutamyl-phosphate reductase (EC 1.2.1.38). Genes: argC (SAMN05660826_01904, A0A1M7LHR0)
  N-acetyl-L-glutamate 5-semialdehyde + phosphate + NADP(+) = N-acetyl-L-glutamyl 5-phosphate + NADPH + H(+) [RHEA:21588]
Step 4 of 4: acetylornithine transaminase (EC 2.6.1.11). Genes: argD (SAMN05660826_01901, A0A1M7LG62)
  N(2)-acetyl-L-ornithine + 2-oxoglutarate = N-acetyl-L-glutamate 5-semialdehyde + L-glutamate [RHEA:18049]

Sub-pathway: carbamoyl phosphate from bicarbonate
Step 1 of 1: carbamoyl-phosphate synthase (glutamine-hydrolyzing) (EC 6.3.5.5). Genes: carA (SAMN05660826_02127, A0A1M7M048)
  hydrogencarbonate + L-glutamine + 2 ATP + H2O = carbamoyl phosphate + L-glutamate + 2 ADP + phosphate + 2 H(+) [RHEA:18633]
  L-glutamine + H2O = L-glutamate + NH4(+) [RHEA:15889]
Step 1 of 1: carbamoyl-phosphate synthase (glutamine-hydrolyzing) (EC 6.3.5.5); carbamoyl-phosphate synthase (ammonia) (EC 6.3.4.16). Genes: carB (SAMN05660826_02128, A0A1M7M0L5)
  hydrogencarbonate + L-glutamine + 2 ATP + H2O = carbamoyl phosphate + L-glutamate + 2 ADP + phosphate + 2 H(+) [RHEA:18633]
  hydrogencarbonate + NH4(+) + 2 ATP = carbamoyl phosphate + 2 ADP + phosphate + 2 H(+) [RHEA:18029]

Sub-pathway: L-arginine from L-ornithine and carbamoyl phosphate
Step 2 of 3: argininosuccinate synthase (EC 6.3.4.5). Genes: argG (SAMN05660826_02137, A0A1M7M240)
  L-citrulline + L-aspartate + ATP = 2-(N(omega)-L-arginino)succinate + AMP + diphosphate + H(+) [RHEA:10932]
Step 3 of 3: argininosuccinate lyase (EC 4.3.2.1). Genes: argH (SAMN05660826_02136, A0A1M7M2C1)
  2-(N(omega)-L-arginino)succinate = fumarate + L-arginine [RHEA:24020]

Not placed at a step:
Other members. Genes: argR (SAMN05660826_01215, A0A1M7JDZ6)
